A KEGG organism pathway
Organism: Bacillus albus (Prokaryotes > Bacteria > Bacilli > Bacillus)
Genes are placed on KEGG's reference pathway by orthology. The organism may not use every step.

## Reaction sequence 1
(1) D-Glucose 1-phosphate => dTDP-glucose. dTTP + D-Glucose 1-phosphate <=> Diphosphate + dTDP-glucose (R02328, EC 2.7.7.24). Catalysed by glucose-1-phosphate thymidylyltransferase: QRY64_08560.
(2) dTDP-glucose => dTDP-4-oxo-6-deoxy-D-glucose. dTDP-glucose <=> dTDP-4-oxo-6-deoxy-D-glucose + H2O (R06513, EC 4.2.1.46). Catalysed by dTDP-glucose 4,6-dehydratase: rfbB (QRY64_08570).
(3) dTDP-4-oxo-6-deoxy-D-glucose <=> dTDP-4-dehydro-beta-L-rhamnose (R06514, EC 5.1.3.13). Catalysed by dTDP-4-dehydrorhamnose 3,5-epimerase: rfbC (QRY64_08565).
(4) dTDP-4-dehydro-beta-L-rhamnose => dTDP-L-rhamnose. dTDP-L-rhamnose + NADP+ <=> dTDP-4-dehydro-beta-L-rhamnose + NADPH + H+ (R02777, EC 1.1.1.133). Catalysed by dTDP-4-dehydrorhamnose reductase: rfbD (QRY64_08575).

## Further reactions
D-Glucose 1-phosphate <=> D-Glucose 6-phosphate (R08639, EC 5.4.2.2). Catalysed by phosphoglucomutase: QRY64_27550.
1D-myo-Inositol 3-phosphate => myo-Inositol. 1D-myo-Inositol 3-phosphate + H2O <=> myo-Inositol + Orthophosphate (R01187, EC 3.1.3.25). Catalysed by myo-inositol-1(or 4)-monophosphatase: QRY64_22675.
myo-Inositol => 2,4,6/3,5-Pentahydroxycyclohexanone. myo-Inositol + NAD+ <=> 2,4,6/3,5-Pentahydroxycyclohexanone + NADH + H+ (R01183, EC 1.1.1.18). Catalysed by myo-inositol 2-dehydrogenase / D-chiro-inositol 1-dehydrogenase: iolG (QRY64_01540).
D-Glucose => D-Glucose 6-phosphate. ATP + D-Glucose <=> ADP + D-Glucose 6-phosphate (R00299, EC 2.7.1.2). Catalysed by glucokinase: glcK (QRY64_24235).

The pathway described above: Streptomycin biosynthesis - Bacillus albus
KEGG pathway balu00521
Class: Metabolism > Biosynthesis of other secondary metabolites

Streptomycin is an aminocyclitol-aminoglycoside antibiotic produced by Streptomyces griseus. Streptomycin consists of aminocyclitol (streptidine), 6-deoxyhexose (streptose), and N-methyl-L-glucosamine moieties, which are formed by independent biosynthetic pathways. All of the moieties are derived from D-glucose. The streptidine moiety is synthesized via myo-inositol, which is then oxidized at C-1 and transaminated to give scyllo-inosamine. After phosphorylation, the compound is transamidinated by arginine. The same procedure is repeated at the C-3 position. The streptose moiety is made from D-glucose via a dTDP-glucose pathway. The exact biosynthetic route for the N-methyl-L-glucosamine moiety is unknown, though the biosynthetic gene cluster have been proposed.

## Modules complete in this genome
dTDP-L-Rha biosynthesis, Glc-1P => dTDP-L-Rha (M00793)
